Target: A6IA68
Organism: Rattus norvegicus (translated from human by orthology)
Evidence: text mining, prediction, high-throughput screens or automatic expansion of pathway diagrams; not curated as such by hand
Identifier: A6IA68

Text-mined or predicted regulation:
1. Grhl3 induces transcription of A6IA68 [ExTRI; PMID 19162039]
2. Mef2a induces transcription of A6IA68 [ExTRI; PMID 15890826]
3. Myog induces transcription of A6IA68 [ExTRI; PMID 19783823]
4. Transcription factors without a cited paper, each regulates transcription of A6IA68: Esr1, Zfp263 [PAZAR, DoRothEA confidence D]